L-histidine biosynthesis in Aporhodopirellula rubra

Class: Amino-acid biosynthesis. Proteins placed by automatic annotation (unreviewed entries).

Sub-pathway: L-histidine from 5-phospho-alpha-D-ribose 1-diphosphate
Step 1 of 9: ATP phosphoribosyltransferase (EC 2.4.2.17). Genes: hisG (FHS27_005474, A0A7W5H8P7)
  1-(5-phospho-beta-D-ribosyl)-ATP + diphosphate = 5-phospho-alpha-D-ribose 1-diphosphate + ATP [RHEA:18473]
Step 2 of 9: phosphoribosyl-ATP diphosphatase (EC 3.6.1.31). Genes: hisE (FHS27_005475, A0A7W5H906)
  1-(5-phospho-beta-D-ribosyl)-ATP + H2O = 1-(5-phospho-beta-D-ribosyl)-5'-AMP + diphosphate + H(+) [RHEA:22828]
Step 3 of 9: phosphoribosyl-AMP cyclohydrolase (EC 3.5.4.19); phosphoribosyl-ATP diphosphatase (EC 3.6.1.31). Genes: hisI (FHS27_005735, A0A7W5H997)
  1-(5-phospho-beta-D-ribosyl)-5'-AMP + H2O = 1-(5-phospho-beta-D-ribosyl)-5-[(5-phospho-beta-D-ribosylamino)methylideneamino]imidazole-4-carboxamide [RHEA:20049]
  1-(5-phospho-beta-D-ribosyl)-ATP + H2O = 1-(5-phospho-beta-D-ribosyl)-5'-AMP + diphosphate + H(+) [RHEA:22828]
Step 4 of 9: 1-(5-phosphoribosyl)-5-[(5-phosphoribosylamino)methylideneamino]imidazole-4-carboxamide isomerase (EC 5.3.1.16). Genes: hisA (FHS27_002274, A0A7W5DXX3)
  1-(5-phospho-beta-D-ribosyl)-5-[(5-phospho-beta-D-ribosylamino)methylideneamino]imidazole-4-carboxamide = 5-[(5-phospho-1-deoxy-D-ribulos-1-ylimino)methylamino]-1-(5-phospho-beta-D-ribosyl)imidazole-4-carboxamide [RHEA:15469]
Step 5 of 9: imidazole glycerol-phosphate synthase (EC 4.3.2.10). Genes: hisF (FHS27_002701, A0A7W5H4Y3)
  5-[(5-phospho-1-deoxy-D-ribulos-1-ylimino)methylamino]-1-(5-phospho-beta-D-ribosyl)imidazole-4-carboxamide + L-glutamine = D-erythro-1-(imidazol-4-yl)glycerol 3-phosphate + 5-amino-1-(5-phospho-beta-D-ribosyl)imidazole-4-carboxamide + L-glutamate + H(+) [RHEA:24793]
Step 5 of 9: imidazole glycerol-phosphate synthase (EC 4.3.2.10); glutaminase (EC 3.5.1.2). Genes: hisH (FHS27_004414, A0A7W5H815)
  5-[(5-phospho-1-deoxy-D-ribulos-1-ylimino)methylamino]-1-(5-phospho-beta-D-ribosyl)imidazole-4-carboxamide + L-glutamine = D-erythro-1-(imidazol-4-yl)glycerol 3-phosphate + 5-amino-1-(5-phospho-beta-D-ribosyl)imidazole-4-carboxamide + L-glutamate + H(+) [RHEA:24793]
  L-glutamine + H2O = L-glutamate + NH4(+) [RHEA:15889]
Step 6 of 9: imidazoleglycerol-phosphate dehydratase (EC 4.2.1.19). Genes: hisB (FHS27_006271, A0A7W5E649)
  D-erythro-1-(imidazol-4-yl)glycerol 3-phosphate = 3-(imidazol-4-yl)-2-oxopropyl phosphate + H2O [RHEA:11040]
Step 7 of 9: histidinol-phosphate transaminase (EC 2.6.1.9). Genes: hisC (FHS27_006294, A0A7W5E604)
  L-histidinol phosphate + 2-oxoglutarate = 3-(imidazol-4-yl)-2-oxopropyl phosphate + L-glutamate [RHEA:23744]
Step 9 of 9: histidinol dehydrogenase (EC 1.1.1.23). Genes: hisD (FHS27_000435, A0A7W5DUB0)
  L-histidinol + 2 NAD(+) + H2O = L-histidine + 2 NADH + 3 H(+) [RHEA:20641]
